# Motor proteins - Pelodiscus sinensis (Chinese soft-shelled turtle)
KEGG pathway pss04814
Organism: Pelodiscus sinensis (Chinese soft-shelled turtle) (Eukaryotes > Animals > Reptiles > Testudines)
Projected from a reference pathway through KEGG orthologs, so not all of it need apply to this organism.
Class: Cellular Processes > Cell motility

## Genes
DYNC1H1 (102455866): LOW QUALITY PROTEIN: cytoplasmic dynein 1 heavy chain 1 [K10413]
DYNC2H1 (102446759): LOW QUALITY PROTEIN: cytoplasmic dynein 2 heavy chain 1 [K10414]
DYNC1I1 (102458333): cytoplasmic dynein 1 intermediate chain 1 isoform X2 [K10415]
DYNC1I2 (102449033): cytoplasmic dynein 1 intermediate chain 2 isoform X1 [K10415]
DYNC1LI2 (102459174): cytoplasmic dynein 1 light intermediate chain 2 isoform X1 [K10416]
DYNC1LI1 (102463276): cytoplasmic dynein 1 light intermediate chain 1 isoform X1 [K10416]
DYNC2LI1 (102452537): cytoplasmic dynein 2 light intermediate chain 1 [K10417]
DYNLL1 (102461373): dynein light chain 1, cytoplasmic [K10418]
DYNLL2 (102451636): dynein light chain 2, cytoplasmic [K10418]
DYNLRB1 (102444554): dynein light chain roadblock-type 1 [K10419]
DYNLT3 (102455266): dynein light chain Tctex-type 3 [K10420]
DYNLT1 (102462401): dynein light chain Tctex-type 1 isoform X2 [K10420]
DYNLT4 (102452533): tctex1 domain-containing protein 4 [K25420]
DYNLT5 (102452642): tctex1 domain-containing protein 1 [K25421]
DNAH7 (102444202): dynein heavy chain 7, axonemal isoform X1 [K10408]
DNAH5 (102459541): LOW QUALITY PROTEIN: dynein heavy chain 5, axonemal [K10408]
DNAH6 (102454921): dynein heavy chain 6, axonemal [K10408]
DNAH11 (102450071): LOW QUALITY PROTEIN: dynein heavy chain 11, axonemal [K10408]
DNAH12 (102456809): dynein heavy chain 12, axonemal isoform X1 [K10408]
DNAH8 (102453836): dynein heavy chain 8, axonemal isoform X1 [K10408]
DNAH10 (102449919): LOW QUALITY PROTEIN: dynein heavy chain 10, axonemal [K10408]
DNAH17 (102446753): LOW QUALITY PROTEIN: dynein heavy chain 17, axonemal [K10408]
DNAH14 (102443889): dynein heavy chain 14, axonemal [K10408]
102447295: dynein heavy chain 5, axonemal-like isoform X2 [K10408]
DNAH9 (102454423): dynein heavy chain 9, axonemal [K10408]
DNAH1 (102454792): dynein heavy chain 1, axonemal [K10408]
102447635: dynein heavy chain 2, axonemal-like [K10408]
DNAH9 (102458657): LOW QUALITY PROTEIN: dynein heavy chain 9, axonemal-like [K10408]
DNAH2 (102445297): LOW QUALITY PROTEIN: dynein heavy chain 2, axonemal-like [K10408]
DNAH3 (102443900): dynein heavy chain 3, axonemal isoform X1 [K10408]
DNAI1 (102447674): dynein intermediate chain 1, axonemal [K10409]
DNAI2 (102456001): dynein intermediate chain 2, axonemal [K11143]
DNAI3 (102449834): WD repeat-containing protein 63 isoform X2 [K24722]
DNAI4 (102453153): WD repeat-containing protein 78 isoform X1 [K24723]
DNALI1 (102459427): axonemal dynein light intermediate polypeptide 1 [K10410]
DNAL1 (102448191): dynein light chain 1, axonemal isoform X1 [K10411]
DNAL4 (102448878): dynein light chain 4, axonemal [K10412]
102455757: dynactin subunit 3-like [K10425]
DCTN3 (102450344): dynactin subunit 3 [K10425]
DCTN4 (102463790): LOW QUALITY PROTEIN: dynactin subunit 4 [K10426]
DCTN5 (102447571): dynactin subunit 5 [K10427]
DCTN6 (102457794): dynactin subunit 6 [K10428]
ACTR1A (102456627): alpha-centractin isoform X1 [K16575]
ACTR1B (102444498): LOW QUALITY PROTEIN: beta-centractin [K16575]
ACTR10 (102459113): actin-related protein 10 [K16576]
CAPZA3 (102463315): F-actin-capping protein subunit alpha-3 [K10364]
CAPZA2 (102447338): F-actin-capping protein subunit alpha-2 [K10364]
FAM174B (102449842): F-actin-capping protein subunit alpha-2-like isoform X1 [K10364]
CAPZA1 (102453066): F-actin-capping protein subunit alpha-1 [K10364]
CAPZB (102455528): F-actin-capping protein subunit beta isoform X1 [K10365]
BICDL1 (106732425): BICD family-like cargo adapter 1 [K16756]
HOOK3 (102452678): protein Hook homolog 3 isoform X2 [K16536]
102457342: tubulin alpha-3 chain isoform X1 [K07374]
102445223: tubulin alpha-3 chain-like [K07374]
102446337: tubulin alpha-3 chain [K07374]
102446572: tubulin alpha-3 chain-like isoform X3 [K07374]
TUBA8 (102445276): tubulin alpha-8 chain isoform X2 [K07374]
TUBA1A (102456974): tubulin alpha-1A chain [K07374]
TUBA1B (102457222): tubulin alpha-1B chain [K07374]
TUBA1C (102457470): tubulin alpha-1C chain [K07374]
102450295: tubulin alpha-8 chain [K07374]
102444792: tubulin alpha-4 chain [K07374]
TUBB6 (102455221): tubulin beta-6 chain isoform X1 [K07375]
TUBB4B (102456719): tubulin beta chain [K07375]
TUBB3 (102459913): LOW QUALITY PROTEIN: tubulin beta-3 chain [K07375]
TUBB4A (102451904): tubulin beta-4A chain [K07375]
TUBB1 (102447709): tubulin beta-1 chain [K07375]
102454956: tubulin beta-2 chain [K07375]
102455457: tubulin beta-1 chain [K07375]
TUBG1 (102459003): tubulin gamma-1 chain [K10389]
TUBD1 (102459536): LOW QUALITY PROTEIN: tubulin delta chain [K10390]
TUBE1 (102444377): tubulin epsilon chain isoform X2 [K10391]
KIF5B (102445070): kinesin-1 heavy chain isoform X2 [K10396; EC 5.6.1.3]
KIF5C (102456335): kinesin heavy chain [K10396; EC 5.6.1.3]
KLC2 (102443514): LOW QUALITY PROTEIN: kinesin light chain 2 [K10407]
KLC1 (102456363): kinesin light chain 1 isoform X6 [K10407]
KLC4 (102453022): kinesin light chain 1 [K10407]
KIF3A (102447766): LOW QUALITY PROTEIN: kinesin-like protein KIF3A [K10394]
KIF3B (102463259): kinesin-like protein KIF3B [K20196]
KIFAP3 (102446811): LOW QUALITY PROTEIN: kinesin-associated protein 3 [K25388]
KIF1A (102454786): kinesin-like protein KIF1A isoform X1 [K10392]
KIF1B (102455485): kinesin-like protein KIF1B isoform X5 [K10392]
KIF1C (102461040): LOW QUALITY PROTEIN: kinesin-like protein KIF1C [K10392]
KIF13B (102451472): kinesin-like protein KIF13B isoform X1 [K17914]
KIF13A (102443397): kinesin-like protein KIF13A isoform X1 [K17914]
KIF14 (102449490): kinesin-like protein KIF14 isoform X1 [K17915]
KIF16B (102450461): kinesin-like protein KIF16B isoform X5 [K17916]
STARD9 (102451938): stAR-related lipid transfer protein 9 [K16491]
KIF4A (102447634): chromosome-associated kinesin KIF4A isoform X1 [K10395]
KIF7 (102456695): LOW QUALITY PROTEIN: kinesin-like protein KIF7 [K18806]
KIF21A (102463234): kinesin-like protein KIF21A isoform X1 [K24185]
KIF21B (102454116): kinesin-like protein KIF21B [K24185]
KIF27 (102460392): kinesin-like protein KIF27 isoform X1 [K24186]
KIF11 (102452697): kinesin-like protein KIF11 [K10398]
KIF20B (102453741): kinesin-like protein KIF20B isoform X1 [K10402]
KIF20A (102456038): kinesin-like protein KIF20A isoform X1 [K10402]
102446292: kinesin-like protein KIF20A [K10402]
KIF23 (102454486): kinesin-like protein KIF23 [K17387]
CENPE (102459084): centromere-associated protein E [K11498]
KIF18A (102446637): kinesin-like protein KIF18A isoform X1 [K10401]
KIF19 (102443372): kinesin-like protein KIF19 [K26157]
KIF9 (102461204): kinesin-like protein KIF9 isoform X1 [K10397]
KIF6 (102454728): kinesin-like protein KIF6 isoform X1 [K10397]
KIF22 (102449789): LOW QUALITY PROTEIN: kinesin-like protein KIF22 [K10403]
KIF26A (102459850): LOW QUALITY PROTEIN: kinesin-like protein KIF26A [K10404]
KIF26B (102450990): LOW QUALITY PROTEIN: kinesin-like protein KIF26B [K10404]
KIF15 (102449182): kinesin-like protein KIF15 [K10400]
KIF24 (102448814): kinesin-like protein KIF24 isoform X1 [K10393]
KIF2C (102450601): kinesin-like protein KIF2C [K10393]
KIF2A (102455355): kinesin-like protein KIF2A isoform X1 [K10393]
KIFC1 (102448128): kinesin-like protein KIFC1 isoform X1 [K10405; EC 5.6.1.4]
KIFC3 (102445510): kinesin-like protein KIFC3 isoform X1 [K10406]
KIF25 (102454461): kinesin-like protein KIF25 isoform X1 [K18627]
MYO1D (102444167): LOW QUALITY PROTEIN: unconventional myosin-Id [K10356]
MYO1B (102463545): unconventional myosin-Ib isoform X1 [K10356]
102461036: unconventional myosin-Ie-like [K10356]
MYO1F (102448731): unconventional myosin-If [K10356]
MYO1H (102462607): unconventional myosin-Ih [K10356]
MYO1C (102463823): unconventional myosin-Ic isoform X1 [K10356]
MYO1E (102455620): unconventional myosin-Ie [K10356]
MYO3A (102449349): myosin-IIIa isoform X2 [K08834; EC 2.7.11.1]
MYO3B (102451728): myosin-IIIb [K08834; EC 2.7.11.1]
MYO5B (102455112): LOW QUALITY PROTEIN: unconventional myosin-Vb [K10357]
MYO5A (102446200): unconventional myosin-Va [K10357]
102444310: unconventional myosin-Vb-like [K10357]
MYO5C (102447990): unconventional myosin-Vc [K10357]
MYO6 (102443927): unconventional myosin-VI isoform X2 [K10358]
MYO7A (102461293): LOW QUALITY PROTEIN: unconventional myosin-VIIa [K10359]
MYO7B (102460220): LOW QUALITY PROTEIN: unconventional myosin-VIIb [K21868]
MYO9A (102456058): LOW QUALITY PROTEIN: unconventional myosin-IXa [K10360]
MYO9B (102457797): unconventional myosin-IXb isoform X1 [K10360]
102447238: unconventional myosin-X-like [K12559]
MYO10 (102447795): unconventional myosin-X [K12559]
MYO16 (102444056): unconventional myosin-XVI-like [K17481]
MYO18B (102455319): unconventional myosin-XVIIIb-like [K10362]
MYO19 (102455778): unconventional myosin-XIX [K25838]
102446383: myosin-1B-like [K24220]
102445983: myosin-1B [K24220]
MYH15 (102457095): myosin-15 isoform X2 [K24220]
MYH7B (102460172): LOW QUALITY PROTEIN: myosin-7B [K24220]
102450688: LOW QUALITY PROTEIN: myosin-7 [K17751]
102455980: LOW QUALITY PROTEIN: myosin-7-like [K17751]
MYH10 (102451385): myosin-10 isoform X2 [K10352]
MYH9 (102448129): myosin-9 [K10352]
MYH11 (102445883): LOW QUALITY PROTEIN: myosin-11 [K10352]
MYL1 (102447431): myosin light chain 1/3, skeletal muscle isoform isoform X1 [K05738]
MYL3 (102460214): myosin light chain 3 [K12749]
MYL4 (102453002): myosin light chain 4 isoform X2 [K12750]
102455654: myosin light polypeptide 6 [K12751]
102455412: myosin light chain 6B [K12751]
MYL2 (102449621): myosin regulatory light chain 2, ventricular/cardiac muscle isoform [K10351]
MYL5 (102457241): myosin light chain 5 [K12753]
MYL7 (102457458): myosin regulatory light chain 2, atrial isoform [K12754]
MYL9 (102445169): myosin regulatory light polypeptide 9 [K12755]
MYL10 (102456345): myosin regulatory light chain 10 [K12756]
102457934: myosin regulatory light chain 2, smooth muscle minor isoform-like isoform X2 [K12757]
102459140: myosin regulatory light polypeptide 9 [K12757]
MYL11 (102457840): myosin regulatory light chain 2, skeletal muscle isoform [K12758]
ACTA1 (102446120): actin, alpha skeletal muscle [K10354]
ACTRT3 (102446709): actin, cytoplasmic 1-like [K10354]
ACTA2 (102456465): actin, aortic smooth muscle [K12313]
ACTC1 (102456632): actin, alpha cardiac muscle 1 [K12314]
102450720: actin, aortic smooth muscle-like [K12314]
ACTG2 (102449143): actin, gamma-enteric smooth muscle [K12315]
ACTG1 (102453465): actin, cytoplasmic 2 [K05692]
102458214: actin, cytoplasmic type 5 isoform X2 [K05692]
ACTB (102451064): actin, cytoplasmic 1 [K05692]
ACTL8 (102457924): LOW QUALITY PROTEIN: actin-like protein 8 [K05692]
102458464: actin, cytoplasmic type 5 [K05692]
TNNC1 (102458697): troponin C, slow skeletal and cardiac muscles isoform X1 [K05865]
TNNI1 (102458504): troponin I, slow skeletal muscle [K10371]
TNNT1 (102460124): troponin T, slow skeletal muscle-like [K10372]
TNNI2 (102447463): troponin I, fast skeletal muscle [K12043]
TNNT3 (102445855): troponin T, fast skeletal muscle isoform X1 [K12046]
TNNT2 (102457508): troponin T, cardiac muscle isoform X1 [K12045]
TPM1 (102458138): tropomyosin alpha-1 chain [K10373]
TPM2 (102464093): tropomyosin beta chain-like [K10374]
TPM3 (102457475): tropomyosin alpha-3 chain isoform X1 [K09290]
102456979: tropomyosin alpha-1 chain [K10375]
